# Carotenoid biosynthesis - Dyadobacter sandarakinus
KEGG pathway dsn00906
Organism: Dyadobacter sandarakinus (Prokaryotes > Bacteria > Bacteroidota > Dyadobacter)
Genes are placed on KEGG's reference pathway by orthology. The organism may not use every step.
Only part of this genome's gene assignments is listed here.
Class: Metabolism > Metabolism of terpenoids and polyketides

[Lycopene biosynthesis, geranylgeranyl-PP => lycopene (module M00097, complete in this genome)]
Step 1: Geranylgeranyl diphosphate => Prephytoene diphosphate. 2 Geranylgeranyl diphosphate <=> Diphosphate + Prephytoene diphosphate (R02065, EC 2.5.1.32). Catalysed by 15-cis-phytoene synthase: HWI92_08665.
Step 2: Prephytoene diphosphate => 15-cis-Phytoene. Prephytoene diphosphate <=> Diphosphate + 15-cis-Phytoene (R04218, EC 2.5.1.32). Catalysed by 15-cis-phytoene synthase: HWI92_08665.
Step 3: 15-cis-Phytoene => 15,9'-dicis-Phytofluene. Reaction R09653.
Step 4: 15,9'-dicis-Phytofluene => 9,15,9'-tricis-zeta-Carotene. Reaction R09654.
Step 5: 9,15,9'-tricis-zeta-Carotene => 9,9'-dicis-zeta-Carotene. Reaction R09655.
Step 6: 9,9'-dicis-zeta-Carotene => 7,9,9'-tricis-Neurosporene. Reaction R09656.
Step 7: 7,9,9'-tricis-Neurosporene => 7,9,7',9'-tetracis-Lycopene. Reaction R09658.
Step 8: 7,9,7',9'-tetracis-Lycopene => Lycopene. Reaction R07512.
Step 9: From the product of step 2: 15-cis-Phytoene => all-trans-Phytofluene. 15-cis-Phytoene + Acceptor <=> all-trans-Phytofluene + Reduced acceptor (R09692, EC 1.3.99.28, 1.3.99.29, 1.3.99.31). Catalysed by phytoene desaturase: crtI (HWI92_08660).
Step 10: all-trans-Phytofluene => all-trans-zeta-Carotene. all-trans-Phytofluene + Acceptor <=> all-trans-zeta-Carotene + Reduced acceptor (R04787, EC 1.3.99.28, 1.3.99.29, 1.3.99.31). Catalysed by phytoene desaturase: crtI.
Step 11: all-trans-zeta-Carotene => all-trans-Neurosporene. all-trans-zeta-Carotene + Reduced acceptor + Oxygen <=> all-trans-Neurosporene + 2 H2O + Acceptor (R04798, EC 1.3.99.26, 1.3.99.28, 1.3.99.31). Catalysed by phytoene desaturase: crtI.
Step 12: all-trans-Neurosporene => Lycopene. all-trans-Neurosporene + Reduced acceptor + Oxygen <=> Lycopene + Acceptor + 2 H2O (R04800, EC 1.3.99.26, 1.3.99.31). Catalysed by phytoene desaturase: crtI.

[Zeaxanthin biosynthesis, lycopene => beta-carotene => zeaxanthin (module M01045, partly present)]
Step 1: Lycopene => gamma-Carotene. Reaction R05341.
Step 2: gamma-Carotene => beta-Carotene. Reaction R03824.
Step 3: beta-Carotene => beta-Cryptoxanthin. beta-Carotene + 2 Reduced ferredoxin + H+ + Oxygen <=> beta-Cryptoxanthin + 2 Oxidized ferredoxin + H2O (R07558, EC 1.14.15.24). Catalysed by beta-carotene 3-hydroxylase: HWI92_08675.
Step 4: beta-Cryptoxanthin => Zeaxanthin. beta-Cryptoxanthin + 2 Reduced ferredoxin + H+ + Oxygen <=> Zeaxanthin + 2 Oxidized ferredoxin + H2O (R07559, EC 1.14.15.24). Catalysed by beta-carotene 3-hydroxylase: HWI92_08675.

[Further reactions]
* 4,4'-Diaponeurosporen-4-al => 4,4'-Diaponeurosporenic acid. 4,4'-Diaponeurosporen-4-al + Reduced acceptor + Oxygen <=> 4,4'-Diaponeurosporenic acid + Acceptor + H2O (R09728, EC 1.2.99.-). Catalysed by diapolycopene oxygenase: crtI (HWI92_11400).
* alpha-Carotene => Zeinoxanthin. alpha-Carotene + 2 Reduced ferredoxin + H+ + Oxygen <=> Zeinoxanthin + 2 Oxidized ferredoxin + H2O (R07530, EC 1.14.15.24). Catalysed by beta-carotene 3-hydroxylase: HWI92_08675.
* Canthaxanthin => Phoenicoxanthin. Canthaxanthin + 2 Reduced ferredoxin + H+ + Oxygen <=> Phoenicoxanthin + 2 Oxidized ferredoxin + H2O (R07568, EC 1.14.15.24). Catalysed by beta-carotene 3-hydroxylase: HWI92_08675.
* Phoenicoxanthin => Astaxanthin. Phoenicoxanthin + 2 Reduced ferredoxin + H+ + Oxygen <=> Astaxanthin + 2 Oxidized ferredoxin + H2O (R07572, EC 1.14.15.24). Catalysed by beta-carotene 3-hydroxylase: HWI92_08675.
* Prephytoene diphosphate => 15-cis-Phytoene. Prephytoene diphosphate <=> all-trans-Phytoene + Diphosphate (R07270, EC 2.5.1.32). Catalysed by 15-cis-phytoene synthase: HWI92_08665.
* 4,4'-Diaponeurosporene => 4,4'-Diaponeurosporenic acid. 4,4'-Diaponeurosporene + 3 Reduced acceptor + 3 Oxygen <=> 4,4'-Diaponeurosporenic acid + 3 Acceptor + 4 H2O (R07654). Catalysed by diapolycopene oxygenase: crtI.
* 4,4'-Diapolycopene => 4,4'-Diapolycopenedial. 4,4'-Diapolycopene + 4 Reduced acceptor + 4 Oxygen <=> 4,4'-Diapolycopenedial + 4 Acceptor + 6 H2O (R09671, EC 1.14.99.44). Catalysed by diapolycopene oxygenase: crtI.
* alpha-Cryptoxanthin => Lutein. alpha-Cryptoxanthin + 2 Reduced ferredoxin + H+ + Oxygen <=> Lutein + 2 Oxidized ferredoxin + H2O (R07851, EC 1.14.15.24). Catalysed by beta-carotene 3-hydroxylase: HWI92_08675.
* Echinenone => 3'-Hydroxyechinenone. Echinenone + 2 Reduced ferredoxin + H+ + Oxygen <=> 3'-Hydroxyechinenone + 2 Oxidized ferredoxin + H2O (R07561, EC 1.14.15.24). Catalysed by beta-carotene 3-hydroxylase: HWI92_08675.
* 3'-Hydroxyechinenone => Adonixanthin. 3'-Hydroxyechinenone + 2 Reduced ferredoxin + H+ + Oxygen <=> Adonixanthin + 2 Oxidized ferredoxin + H2O (R07569, EC 1.14.15.24). Catalysed by beta-carotene 3-hydroxylase: HWI92_08675.
* Echinenone => 3-Hydroxyechinenone. Echinenone + 2 Reduced ferredoxin + H+ + Oxygen <=> 3-Hydroxyechinenone + 2 Oxidized ferredoxin + H2O (R07562, EC 1.14.15.24). Catalysed by beta-carotene 3-hydroxylase: HWI92_08675.
* 3-Hydroxyechinenone => Adonixanthin. 3-Hydroxyechinenone + 2 Reduced ferredoxin + H+ + Oxygen <=> Adonixanthin + 2 Oxidized ferredoxin + H2O (R07570, EC 1.14.15.24). Catalysed by beta-carotene 3-hydroxylase: HWI92_08675.

[Modules complete in this genome]
* Lycopene biosynthesis, geranylgeranyl-PP => lycopene (M00097)
